L-serine biosynthesis in Nitratireductor aquibiodomus

Class: Amino-acid biosynthesis. Proteins placed by automatic annotation (unreviewed entries).

Sub-pathway: L-serine from 3-phospho-D-glycerate
Step 1 of 3: phosphoglycerate dehydrogenase (EC 1.1.1.95); 2-oxoglutarate reductase (EC 1.1.1.399). Genes: SAMN05216452_1997 (A0A1H4K6V5)
  (2R)-3-phosphoglycerate + NAD(+) = 3-phosphooxypyruvate + NADH + H(+) [RHEA:12641]
  (R)-2-hydroxyglutarate + NAD(+) = 2-oxoglutarate + NADH + H(+) [RHEA:49612]
Step 2 of 3: phosphoserine transaminase (EC 2.6.1.52). Genes: SAMN05216452_1996 (A0A1H4K7H5)
  O-phospho-L-serine + 2-oxoglutarate = 3-phosphooxypyruvate + L-glutamate [RHEA:14329]
Step 3 of 3: phosphoserine phosphatase (EC 3.1.3.3). Genes: SAMN05216452_0853 (A0A1H4J0D4)
  O-phospho-L-serine + H2O = L-serine + phosphate [RHEA:21208]
  O-phospho-D-serine + H2O = D-serine + phosphate [RHEA:24873]
